Sphingolipid metabolism

Organism: Papaver somniferum
Source: Plant Reactome R-PSO-1119325; GO: sphingolipid metabolic process (GO:0006665)

Inferred computationally, by protein orthology, from the curated rice pathway; names of forms and residue numbers follow that pathway's proteins.

Part of: Fatty acid and lipid metabolism

Steps, following the curated links (steps without a link are placed after those that make their inputs):

1. Formation of 3-ketosphinganine
Equation: L-Ser [cytosol] + PALM-CoA [cytosol] -> 3-ketosphinganine [endoplasmic reticulum membrane] + CO2 [cytosol] + CoA-SH [cytosol]
Catalyst: Homologues of SPT [endoplasmic reticulum membrane], serine C-palmitoyltransferase activity (EC 2.3.1.50)
Where:
  L-Ser = L-serine zwitterion
  PALM-CoA = palmitoyl-CoA(4-)
  3-ketosphinganine = 3-dehydrosphinganine
  CoA-SH = coenzyme A(4-)
  Homologues of SPT = any of LOC113324789, C5167_008931, LOC113362797, C5167_039602, LOC113281378, LOC113324864, LOC113277807

2. Formation of sphinganine
Equation: 3-ketosphinganine [endoplasmic reticulum membrane] + NADPH [cytosol] -> SPA [endoplasmic reticulum membrane] + NADP+ [cytosol]
Catalyst: Homologues of KDSR [endoplasmic reticulum membrane], 3-dehydrosphinganine reductase activity (EC 1.1.1.102)
Where:
  SPA = sphinganine
  Homologues of KDSR = any of LOC113275619, LOC113354347, LOC113319337, LOC113281995

3. Formation of SPAP
Equation: SPA [endoplasmic reticulum membrane] + ATP [cytosol] -> ADP [cytosol] + SPAP [cytosol]
Catalyst: Homologues of SphK [cytosol], sphingosine kinase activity (EC 2.7.1.91)
Where:
  SPAP = sphinganine 1-phosphate(1-)
  Homologues of SphK = any of C5167_009170, LOC113305719
Next: step 4

4. Formation of phosphoethanolamine
Equation: SPAP -> HXAL + PETA
Takes place in: cytosol
Catalyst: Homologues of SGPL1 [endoplasmic reticulum membrane], sphinganine-1-phosphate aldolase activity (EC 4.1.2.27)
Where:
  HXAL = hexadecanal
  PETA = O-phosphoethanolamine
  Homologues of SGPL1 = any of LOC113271643, LOC113281020

5. Formation of dihydroceramide
Equation: SPA [endoplasmic reticulum membrane] + LCFA-CoA [cytosol] -> DHCE [endoplasmic reticulum membrane] + CoA-SH [cytosol]
Catalyst: Homologues of SAT [endoplasmic reticulum membrane], sphingosine N-acyltransferase activity (EC 2.3.1.24)
Where:
  LCFA-CoA = long-chain fatty acyl-CoA
  DHCE = dihydroceramide
  Homologues of SAT = any of LOC113297751, LOC113289506
Next: step 8, step 7, step 6

6. Formation of ceramide 1-phosphate
Equation: CERA [endoplasmic reticulum membrane] + ATP [cytosol] -> ADP [cytosol] + C1P [endoplasmic reticulum membrane]
Catalyst: LOC113297183 [cytosol], ceramide kinase activity (EC 2.7.1.138)
Where:
  CERA = N-acylsphingoid
  C1P = N-acylsphingosine 1-phosphate

7. Formation of phytoceramide
Equation: O2 [cytosol] + DHCE [endoplasmic reticulum membrane] + NADPH [cytosol] -> phytoceramide [endoplasmic reticulum membrane] + H2O + NADP+ [cytosol]
Catalyst: Homologues of FAH [endoplasmic reticulum membrane], fatty acid 2-hydroxylase activity
Where:
  Homologues of FAH = any of LOC113282725, LOC113287030

8. Formation of CERA
Equation: DHCE [endoplasmic reticulum membrane] + O2 [cytosol] + NADPH [cytosol] -> CERA [endoplasmic reticulum membrane] + H2O + NADP+ [cytosol]
Catalyst: Homologues of DES [endoplasmic reticulum membrane], sphingolipid delta-4 desaturase activity (EC 1.14.19.17)
Where:
  Homologues of DES = any of LOC113318623, LOC113348835

Genes (22): C5167_008931, C5167_009170, C5167_039602, LOC113271643, LOC113275619, LOC113277807, LOC113281020, LOC113281378, LOC113281995, LOC113282725, LOC113287030, LOC113289506, LOC113297183, LOC113297751, LOC113305719, LOC113318623, LOC113319337, LOC113324789, LOC113324864, LOC113348835, LOC113354347, LOC113362797